Base excision repair - Lentibacter algarum
KEGG pathway lalg03410
Organism: Lentibacter algarum (Prokaryotes > Bacteria > Alphaproteobacteria > Lentibacter)
The steps and any description are KEGG's general ones. This genome's genes are matched to them by orthology.
Class: Genetic Information Processing > Replication and repair

[Genes]
* nth (LentiSH36_02710): endonuclease III [K10773; EC 3.2.2.-, 4.2.99.18]
* mutY (LentiSH36_02698): A/G-specific adenine glycosylase MutY [K03575; EC 3.2.2.31]
* mutM (LentiSH36_03005): formamidopyrimidine-DNA glycosylase MutM [K10563; EC 3.2.2.23, 4.2.99.18]
* LentiSH36_01594: putative DNA repair protein [K01247; EC 3.2.2.21]
* LentiSH36_01912: putative DNA-3-methyladenine glycosylase 1 [K01246; EC 3.2.2.20]
* LentiSH36_00428: putative uracil DNA glycosylase [K21929; EC 3.2.2.27]
* xthA (LentiSH36_01358): exodeoxyribonuclease III [K01142; EC 3.1.11.2]
* LentiSH36_02944: putative exodeoxyribonuclease III [K01142; EC 3.1.11.2]
* polA (LentiSH36_02717): DNA polymerase I [K02335; EC 2.7.7.7]
* recJ (LentiSH36_01876): single-stranded-DNA-specific exonuclease RecJ [K07462; EC 3.1.-.-]
* ligA (LentiSH36_01159): DNA ligase LigA [K01972; EC 6.5.1.2]
